A KEGG organism pathway
Organism: Vicugna pacos (alpaca) (Eukaryotes > Animals > Mammals > Artiodactyla)
Derived from the reference map by orthology, which does not show that the pathway is active here.

[Reactions]
  (Glc)3 (GlcNAc)2 (Man)9 (PP-Dol)1 + Protein asparagine => Dolichyl diphosphate + (Glc)3 (GlcNAc)2 (Man)9 (Asn)1. Protein asparagine + G00008 <=> Dolichyl diphosphate + G00009 (R05976, EC 2.4.99.18). Catalysed by dolichyl-diphosphooligosaccharide---protein glycosyltransferase subunit 4: OST4 (102542577), 116278150; dolichyl-diphosphooligosaccharide---protein glycosyltransferase: STT3A (102526127), STT3B (102529816); dolichyl-diphosphooligosaccharide---protein glycosyltransferase subunit 1 (ribophorin I): RPN1 (102536173); dolichyl-diphosphooligosaccharide---protein glycosyltransferase subunit 2 (ribophorin II): RPN2 (102527291); dolichyl-diphosphooligosaccharide---protein glycosyltransferase subunit DAD1/OST2: DAD1 (102527187); dolichyl-diphosphooligosaccharide---protein glycosyltransferase subunit DDOST/WBP1: DDOST (102526989); dolichyl-diphosphooligosaccharide---protein glycosyltransferase subunit MAGT1/TUSC3: MAGT1 (102527729), TUSC3 (102532886); oligosaccharyltransferase complex subunit OSTC: OSTC (102540415); transmembrane protein 258: TMEM258 (102544627); dolichyl-diphosphooligosaccharide--protein glycosyltransferase subunit KCP2: KRTCAP2 (102546007).
  (GlcNAc)2 (Man)9 (Asn)1 => (GlcNAc)2 (Man)8 (Asn)1. H2O + G00011 <=> D-Mannose + G10694 (R06722, EC 3.2.1.209). Catalysed by endoplasmic reticulum Man9GlcNAc2 1,2-alpha-mannosidase: MAN1B1 (102542693).
  (GlcNAc)2 (Man)8 (Asn)1 => (GlcNAc)2 (Man)5 (Asn)1. G10694 + 3 H2O <=> G00012 + 3 D-Mannose (R12479, EC 3.2.1.113). Catalysed by mannosyl-oligosaccharide alpha-1,2-mannosidase: MAN1C1 (102527784), MAN1A2 (102530677), MAN1A1 (102534097).
  (GlcNAc)2 (Man)5 (Asn)1 => (GlcNAc)3 (Man)5 (Asn)1. UDP-N-acetyl-D-glucosamine + G00012 <=> UDP + G00013 (R05983, EC 2.4.1.101). Catalysed by alpha-1,3-mannosyl-glycoprotein beta-1,2-N-acetylglucosaminyltransferase: MGAT1 (102525390).
  (GlcNAc)3 (Man)5 (Asn)1 => (GlcNAc)3 (Man)3 (Asn)1. G00013 + 2 H2O <=> G00014 + 2 alpha-D-Mannose (R05984, EC 3.2.1.114). Catalysed by alpha-mannosidase II: MAN2A1 (102539333), MAN2A2 (102542027).
  (GlcNAc)3 (Man)3 (Asn)1 => (GlcNAc)4 (Man)3 (Asn)1. UDP-N-acetyl-D-glucosamine + G00014 <=> UDP + G00015 (R05985, EC 2.4.1.143). Catalysed by alpha-1,6-mannosyl-glycoprotein beta-1,2-N-acetylglucosaminyltransferase: MGAT2 (102534804).
  (GlcNAc)4 (Man)3 (Asn)1 => Core fucose. GDP-L-fucose + G00015 <=> GDP + Core fucose (R05988, EC 2.4.1.68). Catalysed by glycoprotein 6-alpha-L-fucosyltransferase: FUT8 (102545465).
  Core fucose => (Gal)2 (GlcNAc)4 (LFuc)1 (Man)3 (Asn)1. 2 UDP-D-galactose + Core fucose <=> 2 UDP + G00017 (R05989, EC 2.4.1.38). Catalysed by beta-1,4-galactosyltransferase 1: B4GALT1 (102530069); beta-1,4-galactosyltransferase 2: B4GALT2 (102545619); beta-1,4-galactosyltransferase 3: B4GALT3 (102528926), 102540736.
  (GlcNAc)3 (Man)3 (Asn)1 => (GlcNAc)3 (LFuc)1 (Man)3 (Asn)1. GDP-L-fucose + G00014 <=> GDP + G10770 (R09319, EC 2.4.1.68). Catalysed by glycoprotein 6-alpha-L-fucosyltransferase: FUT8.
  (Gal)1 (GlcNAc)3 (LFuc)1 (Man)3 (Asn)1 => (Gal)1 (GlcNAc)2 (LFuc)1 (Man)3 (Asn)1. G13057 + H2O <=> N-Acetyl-D-glucosamine + G13058 (R09323, EC 3.2.1.52). Catalysed by hexosaminidase: HEXD (102532490).
  UDP-N-acetyl-D-glucosamine + N-Acetyl-D-glucosaminyldiphosphodolichol <=> UDP + N,N'-Chitobiosyldiphosphodolichol (R05970, EC 2.4.1.141). Catalysed by beta-1,4-N-acetylglucosaminyltransferase: ALG13 (102525844); beta-1,4-N-acetylglucosaminyltransferase: ALG14 (102530560).
  GDP-D-mannose + N,N'-Chitobiosyldiphosphodolichol <=> GDP + G00003 (R05972, EC 2.4.1.142). Catalysed by beta-1,4-mannosyltransferase: ALG1 (102525185).
  GDP-D-mannose + G00003 <=> GDP + G00004 (R05973, EC 2.4.1.132). Catalysed by alpha-1,3/alpha-1,6-mannosyltransferase: ALG2 (102526113).
  UDP-N-acetyl-D-glucosamine + G00015 <=> UDP + G00020 (R05987, EC 2.4.1.145). Catalysed by alpha-1,3-mannosylglycoprotein beta-1,4-N-acetylglucosaminyltransferase A/B: MGAT4B (102527883), MGAT4D (102538463), MGAT4A (102541116).
  G00005 + GDP-D-mannose <=> G10526 + GDP (R06127, EC 2.4.1.131). Catalysed by alpha-1,2-mannosyltransferase: ALG11 (102544695).
  G10526 + GDP-D-mannose <=> G00006 + GDP (R06128, EC 2.4.1.131). Catalysed by alpha-1,2-mannosyltransferase: ALG11.
  GDP-D-mannose + G00004 <=> GDP + G00005 (R06238, EC 2.4.1.257). Catalysed by alpha-1,3/alpha-1,6-mannosyltransferase: ALG2.
  Dolichyl phosphate D-mannose + G00006 <=> Dolichyl phosphate + G10595 (R06258, EC 2.4.1.258). Catalysed by alpha-1,3-mannosyltransferase: ALG3 (102541103).
  Dolichyl phosphate D-mannose + G10596 <=> Dolichyl phosphate + G10597 (R06260, EC 2.4.1.260). Catalysed by alpha-1,6-mannosyltransferase: ALG12 (102526385).
  Dolichyl phosphate D-mannose + G10597 <=> Dolichyl phosphate + G00007 (R06261, EC 2.4.1.261). Catalysed by alpha-1,2-mannosyltransferase: ALG9 (102543699).

[Interactions and regulation (reference wiring, genes placed by orthology)]
  MAN1B1 is linked to MAN1C1/MAN1A2/MAN1A1 (relation type not given).
  MAN1C1/MAN1A2/MAN1A1 is linked to MGAT1 (relation type not given).
  MGAT1 is linked to MAN2A1/MAN2A2 (relation type not given).
  MAN2A1/MAN2A2 is linked to MGAT2 (relation type not given).

[Other genes on the map]
  ST3GAL3 (102542042): CMP-N-acetylneuraminate-beta-1,4-galactoside alpha-2,3-sialyltransferase isoform X1 [K00781; EC 2.4.3.6]
  B4GALNT3 (102539840): beta-1,4-N-acetylgalactosaminyltransferase 3 [K09656; EC 2.4.1.244]
  B4GALNT4 (102535991): N-acetyl-beta-glucosaminyl-glycoprotein 4-beta-N-acetylgalactosaminyltransferase 1 [K09657; EC 2.4.1.244]
  CHST8 (102544878): carbohydrate 4-sulfotransferase 8 [K09672; EC 2.8.2.-]
  CHST9 (102531132): carbohydrate 4-sulfotransferase 9 [K09673; EC 2.8.2.-]
  HEXA (102529795): beta-hexosaminidase subunit alpha [K12373; EC 3.2.1.52]
  HEXB (102540175): beta-hexosaminidase subunit beta [K12373; EC 3.2.1.52]
  MGAT4C (102544620): alpha-1,3-mannosyl-glycoprotein 4-beta-N-acetylglucosaminyltransferase C [K13748; EC 2.4.1.201, 2.4.1.145]

This pathway is Various types of N-glycan biosynthesis - Vicugna pacos (alpaca).
KEGG pathway vpc00513
Class: Metabolism > Glycan biosynthesis and metabolism

[Modules complete in this genome]
  N-glycosylation by oligosaccharyltransferase (M00072)
